Pathway: Bacterial secretion system - Rhizobium rhododendri
KEGG pathway rrho03070
Organism: Rhizobium rhododendri (Prokaryotes > Bacteria > Alphaproteobacteria > Rhizobium)
Projected from a reference pathway through KEGG orthologs, so not all of it need apply to this organism.
Only part of this genome's gene assignments is listed here.
Class: Environmental Information Processing > Membrane transport

Genes:
* secA (PR018_13785): preprotein translocase subunit SecA [K03070; EC 7.4.2.8]
* secB (PR018_15650): protein-export chaperone SecB [K03071]
* secE (PR018_05435): preprotein translocase subunit SecE [K03073]
* secG (PR018_06545): preprotein translocase subunit SecG [K03075]
* secY (PR018_05610): preprotein translocase subunit SecY [K03076]
* ffh (PR018_14685): signal recognition particle protein [K03106; EC 3.6.5.4]
* ftsY (PR018_14665): signal recognition particle-docking protein FtsY [K03110]
* tatB (PR018_08130): sec-independent protein translocase protein TatB [K03117]
* tatC (PR018_08125): sec-independent protein translocase protein TatC [K03118]
* virB10 (PR018_22215): type IV secretion system protein VirB10 [K03195]
* virB10 (PR018_26045): type IV secretion system protein VirB10 [K03195]
* virB10 (PR018_26535): type IV secretion system protein VirB10 [K03195]
* virB11 (PR018_22210): P-type DNA transfer ATPase VirB11 [K03196; EC 7.4.2.8]
* virB11 (PR018_26050): P-type DNA transfer ATPase VirB11 [K03196; EC 7.4.2.8]
* virB11 (PR018_26530): P-type DNA transfer ATPase VirB11 [K03196; EC 7.4.2.8]
* PR018_22250: VirB4 family type IV secretion/conjugal transfer ATPase [K03199; EC 7.4.2.8]
* PR018_26015: VirB4 family type IV secretion/conjugal transfer ATPase [K03199; EC 7.4.2.8]
* PR018_26570: VirB4 family type IV secretion/conjugal transfer ATPase [K03199; EC 7.4.2.8]
* virB5 (PR018_26020): type IV secretion system protein VirB5 [K03200]
* PR018_22205: type IV secretory system conjugative DNA transfer family protein [K03205; EC 7.4.2.8]
* virD4 (PR018_25800): type IV secretion system ATPase VirD4 [K03205; EC 7.4.2.8]
* yajC (PR018_08085): preprotein translocase subunit YajC [K03210]
* yidC (PR018_00390): membrane protein insertase YidC [K03217]
* secD (PR018_00915): protein translocase subunit SecD [K12257]
* secDF (PR018_08080): protein translocase subunit SecDF [K12257]
